# Lipid metabolism > fatty acid metabolism > fatty acid degradation > auxiliary degradation activities > dienoyl-CoA reductase

Organism: Glycine max
Source: MapMan bin assignment (MapMan store resource 533)

Genes assigned to this bin (2):
- LOC100800885 (peroxisomal 2,4-dienoyl-CoA reductase-like)
- LOC100793630 (peroxisomal 2,4-dienoyl-CoA reductase-like)

Identifier: 5.1.9.5.3
Parent bin: Lipid metabolism > fatty acid metabolism > fatty acid degradation > auxiliary degradation activities
